One subsystem of EMBL GEMs Paenibacillus harenae DSM 16969, a genome-scale metabolic model of Paenibacillus harenae DSM 16969: 12 reactions and 14 genes.
The model file names no subsystems; reactions are grouped by the subsystem or pathway that their identifiers have in BiGG, VMH, KEGG or MetaCyc, so a group may be only a fragment of its pathway.

1. Fumarase, EC 4.2.1.2
   Fumarate + H2O ⇌ L-Malate  (cytosol)
   Genes: WP_028612492.1

2. Malate dehydrogenase, EC 1.1.1.37
   L-Malate + NAD+ ⇌ H+ + NADH + Oxaloacetate  (cytosol)
   Genes: WP_028611882.1

3. Citrate synthase, EC 2.3.3.3
   Acetyl-CoA + H2O + Oxaloacetate → Citrate + CoA + H+  (cytosol)
   Genes: WP_028611884.1

4. Aconitase, EC 4.2.1.3
   Citrate ⇌ Isocitrate  (cytosol)
   Genes: WP_028612442.1

5. Aconitase (half-reaction B, Isocitrate hydro-lyase), EC 4.2.1.3
   Cis-Aconitate + H2O ⇌ Isocitrate  (cytosol)
   Genes: WP_028612442.1

6. Isocitrate dehydrogenase (NADP), EC 1.1.1.42
   Isocitrate + NADP+ ⇌ 2-Oxoglutarate + CO2 + NADPH  (cytosol)
   Genes: WP_028611883.1

7. 2-Oxogluterate dehydrogenase, EC 2.3.1.61
   2-Oxoglutarate + CoA + NAD+ → CO2 + NADH + Succinyl-CoA  (cytosol)
   Genes: WP_028610687.1 and WP_028612049.1 and WP_028612050.1

8. Succinyl-CoA synthetase (ADP-forming), EC 6.2.1.5
   ATP + CoA + Succinate ⇌ ADP + Phosphate + Succinyl-CoA  (cytosol)
   Genes: WP_028611051.1 and WP_028611052.1

9. Aconitase (half-reaction A, Citrate hydro-lyase), EC 4.2.1.3
   Citrate ⇌ Cis-Aconitate + H2O  (cytosol)
   Genes: WP_028612442.1

10. Malate dehydrogenase (ubiquinone 8 as acceptor)
   L-Malate + Ubiquinone-8 → Oxaloacetate + Ubiquinol-8  (cytosol)
   Genes: WP_028612840.1

11. Malate dehydrogenase (menaquinone 8 as acceptor)
   L-Malate + Menaquinone 8 → Menaquinol 8 + Oxaloacetate  (cytosol)
   Genes: WP_028612840.1

12. Succinate dehydrogenase, EC 1.3.5.1
   FADH2 + Fumarate → FAD + Succinate  (cytosol)
   Genes: WP_029192163.1 and WP_029192164.1 and WP_029192165.1

Subsystem: Citric Acid Cycle